Organism: Halomonas campaniensis. Proteins placed by automatic annotation (unreviewed entries).

Sub-pathway: 1,4-dihydroxy-2-naphthoate from chorismate
Step 1 of 7: isochorismate synthase (EC 5.4.4.2). Genes: menF (JI62_20240, A0A2D0AXV1)
  chorismate = isochorismate [RHEA:18985]
Step 2 of 7: 2-succinyl-5-enolpyruvyl-6-hydroxy-3-cyclohexene-1-carboxylic-acid synthase (EC 2.2.1.9). Genes: menD (JI62_20235, A0A2D0AXW6)
  isochorismate + 2-oxoglutarate + H(+) = 5-enolpyruvoyl-6-hydroxy-2-succinyl-cyclohex-3-ene-1-carboxylate + CO2 [RHEA:25593]
Step 3 of 7: 2-succinyl-6-hydroxy-2,4-cyclohexadiene-1-carboxylate synthase (EC 4.2.99.20). Genes: menH (JI62_20230, A0A2D0AYD2)
  5-enolpyruvoyl-6-hydroxy-2-succinyl-cyclohex-3-ene-1-carboxylate = (1R,6R)-6-hydroxy-2-succinyl-cyclohexa-2,4-diene-1-carboxylate + pyruvate [RHEA:25597]
Step 6 of 7: 1,4-dihydroxy-2-naphthoyl-CoA synthase (EC 4.1.3.36). Genes: menB (JI62_20200, A0A2D0AXU4), menB (BDK63_002630, A0A7W5PC82)
  2-succinylbenzoyl-CoA + H(+) = 1,4-dihydroxy-2-naphthoyl-CoA + H2O [RHEA:26562]

Pathway: 1,4-dihydroxy-2-naphthoate biosynthesis (quinol/quinone metabolism) in Halomonas campaniensis.
